L-methionine biosynthesis via de novo pathway in Methylococcus capsulatus str. Bath

Class: Amino-acid biosynthesis. Proteins placed by automatic annotation (unreviewed entries).

Sub-pathway: L-homocysteine from O-succinyl-L-homoserine
Step 1 of 1. Genes: metZ (MCA2488, Q604Q0)
  O-succinyl-L-homoserine + hydrogen sulfide = L-homocysteine + succinate [RHEA:27826]

Sub-pathway: L-homoserine from L-aspartate
Step 1 of 3: aspartate kinase (EC 2.7.2.4). Genes: MCA0390 (Q60BS5)
  L-aspartate + ATP = 4-phospho-L-aspartate + ADP [RHEA:23776]
Step 2 of 3: aspartate-semialdehyde dehydrogenase (EC 1.2.1.11). Genes: asd (MCA2062, Q606F5)
  L-aspartate 4-semialdehyde + phosphate + NADP(+) = 4-phospho-L-aspartate + NADPH + H(+) [RHEA:24284]
Step 3 of 3: homoserine dehydrogenase (EC 1.1.1.3). Genes: hom (MCA0597, Q60B83)
  L-homoserine + NAD(+) = L-aspartate 4-semialdehyde + NADH + H(+) [RHEA:15757]

Sub-pathway: L-methionine from L-homocysteine (MetH route)
Step 1 of 1: methionine synthase (EC 2.1.1.13). Genes: metH (MCA1545, Q608E7)
  (6S)-5-methyl-5,6,7,8-tetrahydrofolate + L-homocysteine = (6S)-5,6,7,8-tetrahydrofolate + L-methionine [RHEA:11172]
